Organism: Fragaria vesca
Source: MapMan bin assignment (PLAZA 5.0)

NC2 regulator heterodimer (3):
FvH4_5g12901, FvH4_7g04210, FvH4_7g06930

Factor (1):
FvH4_3g46101

MapMan bin: RNA biosynthesis > RNA polymerase II-dependent transcription > transcription initiation > TATA box-binding protein (TBP) regulation
Identifier: 15.3.3.6
Parent bin: RNA biosynthesis > RNA polymerase II-dependent transcription > transcription initiation
Child terms with annotated genes: RNA biosynthesis > RNA polymerase II-dependent transcription > transcription initiation > TATA box-binding protein (TBP) regulation > NC2 regulator heterodimer (3); RNA biosynthesis > RNA polymerase II-dependent transcription > transcription initiation > TATA box-binding protein (TBP) regulation > TBP-associated factor (MOT1) (1)
